Cell cycle organisation > mitosis and meiosis > meiotic recombination > meiotic double strand break processing
Coffea canephora, MapMan bin assignment (PLAZA 5.0)

Identifier: 13.3.5.3
Parent bin: Cell cycle organisation > mitosis and meiosis > meiotic recombination
Child terms with annotated genes: Cell cycle organisation > mitosis and meiosis > meiotic recombination > meiotic double strand break processing > MRE11-RAD50-NBS1 (MRN) complex (3); Cell cycle organisation > mitosis and meiosis > meiotic recombination > meiotic double strand break processing > regulatory protein for RAD50 nuclear import (PHS1) (2); Cell cycle organisation > mitosis and meiosis > meiotic recombination > meiotic double strand break processing > ssDNA endonuclease (COM1/SAE2) (1)

Cell cycle organisation > mitosis and meiosis > meiotic recombination > meiotic double strand break processing > MRE11-RAD50-NBS1 (MRN) complex (3):
Cc03_g08470, Cc06_g05460, Cc07_g12560

Cell cycle organisation > mitosis and meiosis > meiotic recombination > meiotic double strand break processing > regulatory protein for RAD50 nuclear import (PHS1) (2):
Cc04_g11830 Cc11_g15560

Cell cycle organisation > mitosis and meiosis > meiotic recombination > meiotic double strand break processing > ssDNA endonuclease (COM1/SAE2) (1):
Cc02_g27560
